5-phospho-alpha-D-ribose 1-diphosphate biosynthesis in Desulforamulus reducens MI-1

Class: Metabolic intermediate biosynthesis. Proteins placed by automatic annotation (unreviewed entries).

Sub-pathway: 5-phospho-alpha-D-ribose 1-diphosphate from D-ribose 5-phosphate (route I)
Step 1 of 1: ribose-phosphate diphosphokinase (EC 2.7.6.1). Genes: prs (Dred_0100, A4J0P7)
  D-ribose 5-phosphate + ATP = 5-phospho-alpha-D-ribose 1-diphosphate + AMP + H(+) [RHEA:15609]

Not placed at a step:
Member: phosphopentomutase (EC 5.4.2.7). Genes: deoB (Dred_1100, A4J3I2)
  alpha-D-ribose 1-phosphate = D-ribose 5-phosphate [RHEA:18793]
  2-deoxy-alpha-D-ribose 1-phosphate = 2-deoxy-D-ribose 5-phosphate [RHEA:27658]
